L-lysine biosynthesis via DAP pathway in Candidatus Nitrosotenuis cloacae

Class: Amino-acid biosynthesis. Proteins placed by automatic annotation (unreviewed entries).

Sub-pathway: (S)-tetrahydrodipicolinate from L-aspartate
Step 1 of 4: aspartate kinase (EC 2.7.2.4). Genes: SU86_005970 (A0A3G1B1H3)
  L-aspartate + ATP = 4-phospho-L-aspartate + ADP [RHEA:23776]

Not placed at a step:
Other members. Genes: SU86_004740 (A0A3G1B6T7)
